KBase model GCF_000013865.1: Glyoxylate and dicarboxylate metabolism
Organism: Polaromonas sp. JS666
18 reactions and 31 genes.
The model file names no subsystems; reactions are grouped by the subsystem or pathway that their identifiers have in BiGG, VMH, KEGG or MetaCyc, so a group may be only a fragment of its pathway.

reaction | equation | compartment | EC | gene rule | PMID
rxn01280_c0: (R)-Glycerate:NAD+ oxidoreductase | NAD + Glycerate ⇌ NADH + H+ + Tartronate semialdehyde | cytosol | 1.1.1.60 | BPRO_RS01960 and BPRO_RS15495 and BPRO_RS22825 and BPRO_RS25595 | -
rxn01015_c0: hydroxypyruvate aldose-ketose-isomerase | Hydroxypyruvate ⇌ Tartronate semialdehyde | cytosol | 5.3.1.22 | BPRO_RS22820 and BPRO_RS24395 | -
rxn01281_c0: (R)-Glycerate:NADP+ oxidoreductase | NADP + Glycerate ⇌ NADPH + H+ + Tartronate semialdehyde | cytosol | 1.1.1.60 | BPRO_RS15495 and BPRO_RS01960 and BPRO_RS22825 and BPRO_RS25595 | -
rxn00336_c0: isocitrate glyoxylate-lyase (succinate-forming) | Isocitrate ⇌ Succinate + Glyoxalate | cytosol | 4.1.3.1 | BPRO_RS10455 | -
rxn00324_c0: Glycolate:NADP+ oxidoreductase | NADP + Glycolate ⇌ NADPH + Glyoxalate + H+ | cytosol | 1.1.1.26, 1.1.1.79 | BPRO_RS06275 and BPRO_RS15375 | -
rxn00512_c0: Glycolate:NAD+ oxidoreductase | NAD + Glycolate ⇌ NADH + Glyoxalate + H+ | cytosol | 1.1.1.26, 1.1.1.29, 1.1.99.14 | BPRO_RS06275 and BPRO_RS15375 | -
rxn05734_c0: aldehyde dehydrogenase (glyoxylate, NAD) | H2O + NAD + Glyoxalate ⇌ NADH + 2 H+ + Oxalate | cytosol | - | BPRO_RS22865 and BPRO_RS11380 and BPRO_RS23510 and BPRO_RS18385 and BPRO_RS00275 and BPRO_RS12170 and BPRO_RS26530 and BPRO_RS22600 and BPRO_RS00460 | -
rxn00010_c0: glyoxylate carboxy-lyase (dimerizing; tartronate-semialdehyde-forming) | 2 Glyoxalate + H+ → CO2 + Tartronate semialdehyde | cytosol | 4.1.1.47 | BPRO_RS22815 | -
rxn00328_c0: 4-hydroxy-2-oxoglutarate glyoxylate-lyase (pyruvate-forming) | 4-Hydroxy-2-oxoglutarate ⇌ Pyruvate + Glyoxalate | cytosol | 4.1.3.16, 4.1.3.42 | BPRO_RS17725 | -
rxn01453_c0: (R)-3-Hydroxybutanoyl-CoA:NADP+ oxidoreductase | NADP + (R)-3-Hydroxybutanoyl-CoA ⇌ NADPH + H+ + Acetoacetyl-CoA | cytosol | 1.1.1.36 | BPRO_RS10655 and BPRO_RS05920 | -
rxn00006_c0: hydrogen-peroxide:hydrogen-peroxide oxidoreductase | 2 H2O2 → 2 H2O + O2 | cytosol | 1.11.1.21, 1.11.1.6 | BPRO_RS03330 and BPRO_RS12185 | -
rxn04143_c0: tartrate dehydrogenase | NAD + Tartrate ⇌ NADH + H+ + Oxaloglycolate | cytosol | 1.1.1.93 | BPRO_RS15310 and BPRO_RS07125 | -
rxn01847_c0: meso-Tartaric acid:NAD+ oxidoreductase | NAD + meso-Tartrate ⇌ NADH + H+ + Oxaloglycolate | cytosol | 1.1.1.93 | BPRO_RS15310 and BPRO_RS07125 | -
rxn00691_c0: 10-Formyltetrahydrofolate amidohydrolase | H2O + 10-Formyltetrahydrofolate → Formate + H+ + Tetrahydrofolate | cytosol | 3.5.1.10 | BPRO_RS02175 | -
rxn00371_c0: Formate:NAD+ oxidoreductase | NAD + Formate → NADH + CO2 | cytosol | 1.17.1.9, 1.2.1.2 | BPRO_RS20135 or BPRO_RS04640 | -
rxn00980_c0: 2-Phosphoglycolate phosphohydrolase | H2O + 2-Phosphoglycolate → Phosphate + Glycolate | cytosol | 3.1.3.18 | BPRO_RS22320 | -
rxn00333_c0: Glycolate:oxygen 2-oxidoreductase | O2 + Glycolate → H2O2 + Glyoxalate | cytosol | 1.1.3.15 | BPRO_RS02150 | -
rxn00979_c0: glycolaldehyde:NAD+ oxidoreductase | H2O + NAD + Glycolaldehyde → NADH + 2 H+ + Glycolate | cytosol | 1.2.1.21 | - | -

Genes: BPRO_RS01960, BPRO_RS15495, BPRO_RS22825, BPRO_RS25595, BPRO_RS10455, BPRO_RS06275, BPRO_RS15375, BPRO_RS22820, BPRO_RS24395, BPRO_RS10655, BPRO_RS05920, BPRO_RS22865, BPRO_RS11380, BPRO_RS23510, BPRO_RS18385, BPRO_RS00275, BPRO_RS12170, BPRO_RS26530, BPRO_RS22600, BPRO_RS00460, BPRO_RS03330, BPRO_RS12185, BPRO_RS22815, BPRO_RS15310, BPRO_RS07125, BPRO_RS02150, BPRO_RS17725, BPRO_RS02175, BPRO_RS20135, BPRO_RS04640, BPRO_RS22320